# Vesicle trafficking > post-Golgi trafficking > vacuolar protein sorting > regulatory factor (COV1)

Organism: Physcomitrium patens
Source: MapMan bin assignment (PLAZA 5.0)

Genes assigned to this bin (4):
- LOC112287197 (protein LIKE COV 1)
- LOC112287907 (protein LIKE COV 1)
- LOC112291793 (protein LIKE COV 1)
- LOC112291470 (protein LIKE COV 1)

Identifier: 22.3.3.3
Parent bin: Vesicle trafficking > post-Golgi trafficking > vacuolar protein sorting
